Organism: Aerosticca soli Dysh456, genome GCF_003967035.1 (Gammaproteobacteria); 18 of 23 orthologous groups of one pathway present.

- AroG1, 3-deoxy-D-arabino-heptulosonate 7-phosphate (DAHP) synthase (COG0722; EC 2.5.1.54): ALSL_RS01380 (WP_126535947.1, 359 aa)
- AroG2, 3-deoxy-D-arabino-heptulosonate 7-phosphate (DAHP) synthase (COG3200; EC 2.5.1.54): ALSL_RS09995 (WP_126538772.1, 456 aa)
- AroB, 3-dehydroquinate synthetase (COG0337; EC 4.2.3.4): ALSL_RS07305 (WP_126537863.1, 363 aa)
- AroQ, 3-dehydroquinate dehydratase (COG0757; EC 4.2.1.10): ALSL_RS00620 (WP_126535685.1, 149 aa)
- AroE, Shikimate 5-dehydrogenase (COG0169; EC 1.1.1.25): ALSL_RS13400 (WP_174928853.1, 282 aa)
- AroK, Shikimate kinase (COG0703; EC 2.7.1.71): ALSL_RS07300 (WP_126537861.1, 180 aa)
- AroA, 5-enolpyruvylshikimate-3-phosphate synthase (COG0128; EC 2.5.1.19): ALSL_RS02175 (WP_126536231.1, 438 aa)
- AroC, Chorismate synthase (COG0082; EC 4.2.3.5): ALSL_RS05020 (WP_126537031.1, 362 aa)
- PheA, Chorismate mutase (COG1605; EC 5.4.99.5): ALSL_RS02170 (WP_126536229.1, 362 aa)
- PheA2, Prephenate dehydratase (COG0077; EC 4.2.1.51): ALSL_RS02170 (WP_126536229.1, 362 aa)
- TyrA, Prephenate dehydrogenase (COG0287; EC 1.3.1.12): ALSL_RS10600 (WP_126538980.1, 262 aa)
- TrpE, Anthranilate/para-aminobenzoate synthases component I (COG0147): ALSL_RS07865 (WP_126540137.1, 446 aa), ALSL_RS10965 (WP_126539117.1, 491 aa)
- PabA, Anthranilate/para-aminobenzoate synthase component II (glutamine amidotransferase) (COG0512): ALSL_RS11405 (WP_126539271.1, 199 aa)
- TrpD, Anthranilate phosphoribosyltransferase glycosyltransferase domain (COG0547; EC 2.4.2.18): ALSL_RS11400 (WP_126539269.1, 362 aa)
- TrpF, Phosphoribosylanthranilate isomerase (COG0135; EC 5.3.1.24): ALSL_RS04870 (WP_126536981.1, 219 aa)
- TrpC, Indole-3-glycerol phosphate synthase (COG0134; EC 4.1.1.48): ALSL_RS11395 (WP_126539267.1, 264 aa)
- TrpA, Tryptophan synthase alpha chain (COG0159; EC 4.2.1.20): ALSL_RS04885 (WP_126536987.1, 265 aa)
- TrpB, Tryptophan synthase beta chain (COG0133; EC 4.2.1.20): ALSL_RS04880 (WP_126536985.1, 403 aa)
Not found in this genome: AroGA (COG2876), AroD (COG0710), AroK2 (COG1685), AroH (COG4401), TrpB2 (COG1350)

Pathway or system: Aromatic amino acid biosynthesis.
